Organism: Brassica oleracea
Source: MapMan bin assignment (PLAZA 5.0)

Genes assigned to this bin (1):
- BolC9t53889H

MapMan bin: DNA damage response > homologous recombination repair (HR) > single-strand annealing (SSA) pathway > protein factor (XRCC2)
Identifier: 14.3.8.3
Parent bin: DNA damage response > homologous recombination repair (HR) > single-strand annealing (SSA) pathway
